A KEGG organism pathway
Organism: Sclerotinia sclerotiorum (Eukaryotes > Fungi > Ascomycetes > Leotiomycetes)
The steps and any description are KEGG's general ones. This genome's genes are matched to them by orthology.

[Reaction sequence 1]
1) 2-Oxoglutarate + Acetyl-CoA => (R)-2-Hydroxybutane-1,2,4-tricarboxylate. Acetyl-CoA + H2O + 2-Oxoglutarate <=> (R)-2-Hydroxybutane-1,2,4-tricarboxylate + CoA (R00271, EC 2.3.3.14). Catalysed by homocitrate synthase: SS1G_14306.
2) (R)-2-Hydroxybutane-1,2,4-tricarboxylate <=> (Z)-But-1-ene-1,2,4-tricarboxylate. (R)-2-Hydroxybutane-1,2,4-tricarboxylate <=> (Z)-But-1-ene-1,2,4-tricarboxylate + H2O (R03444, EC 4.2.1.-). Catalysed by homoaconitase: SS1G_10635.
3) (Z)-But-1-ene-1,2,4-tricarboxylate <=> Homoisocitrate. Homoisocitrate <=> (Z)-But-1-ene-1,2,4-tricarboxylate + H2O (R04371, EC 4.2.1.36). Catalysed by homoaconitate hydratase: SS1G_01026.
4) Homoisocitrate <=> 2-Oxoadipate. Homoisocitrate + NAD+ <=> 2-Oxoadipate + CO2 + NADH + H+ (R01934, EC 1.1.1.87). Catalysed by homoisocitrate dehydrogenase: SS1G_02537.
5) 2-Oxoadipate <=> L-2-Aminoadipate. L-2-Aminoadipate + 2-Oxoglutarate <=> 2-Oxoadipate + L-Glutamate (R01939, EC 2.6.1.39). Catalysed by aromatic amino acid aminotransferase I / 2-aminoadipate transaminase: SS1G_10035.
6) L-2-Aminoadipate => L-2-Aminoadipate adenylate. L-2-Aminoadipate + ATP <=> L-2-Aminoadipate adenylate + Diphosphate (R03098, EC 1.2.1.95). Catalysed by L-2-aminoadipate reductase: SS1G_08185.
7) L-2-Aminoadipate adenylate => alpha-Aminoadipoyl-S-acyl enzyme. L-2-Aminoadipate adenylate + Holo-Lys2 <=> alpha-Aminoadipoyl-S-acyl enzyme + AMP (R04863, EC 1.2.1.95). Catalysed by L-2-aminoadipate reductase: SS1G_08185.
8) alpha-Aminoadipoyl-S-acyl enzyme => L-2-Aminoadipate 6-semialdehyde. alpha-Aminoadipoyl-S-acyl enzyme + NADPH + H+ <=> L-2-Aminoadipate 6-semialdehyde + Holo-Lys2 + NADP+ (R04390, EC 1.2.1.95). Catalysed by L-2-aminoadipate reductase: SS1G_08185.
9) L-2-Aminoadipate 6-semialdehyde <=> N6-(L-1,3-Dicarboxypropyl)-L-lysine. N6-(L-1,3-Dicarboxypropyl)-L-lysine + NADP+ + H2O <=> L-Glutamate + L-2-Aminoadipate 6-semialdehyde + NADPH + H+ (R02315, EC 1.5.1.10). Catalysed by saccharopine dehydrogenase (NADP+, L-glutamate forming): SS1G_13213.
10) N6-(L-1,3-Dicarboxypropyl)-L-lysine <=> L-Lysine. N6-(L-1,3-Dicarboxypropyl)-L-lysine + NAD+ + H2O <=> L-Lysine + 2-Oxoglutarate + NADH + H+ (R00715, EC 1.5.1.7). Catalysed by saccharopine dehydrogenase (NAD+, L-lysine forming): SS1G_06166.

[Further reactions]
L-Aspartate => 4-Phospho-L-aspartate. ATP + L-Aspartate <=> ADP + 4-Phospho-L-aspartate (R00480, EC 2.7.2.4). Catalysed by aspartate kinase: SS1G_00574.
4-Phospho-L-aspartate => L-Aspartate 4-semialdehyde. L-Aspartate 4-semialdehyde + Orthophosphate + NADP+ <=> 4-Phospho-L-aspartate + NADPH + H+ (R02291, EC 1.2.1.11). Catalysed by aspartate-semialdehyde dehydrogenase: SS1G_13162.
L-Homoserine <=> L-Aspartate 4-semialdehyde. L-Homoserine + NAD+ <=> L-Aspartate 4-semialdehyde + NADH + H+ (R01773, EC 1.1.1.3). Catalysed by homoserine dehydrogenase: SS1G_14424.
L-Homoserine <=> L-Aspartate 4-semialdehyde. L-Homoserine + NADP+ <=> L-Aspartate 4-semialdehyde + NADPH + H+ (R01775, EC 1.1.1.3). Catalysed by homoserine dehydrogenase: SS1G_14424.

[Compounds on the reference map, across all species]
Acetyl-CoA; 2-Oxoglutarate; L-Lysine; L-Aspartate; L-Homoserine; 2-Oxoadipate; L-Aspartate 4-semialdehyde; N6-(L-1,3-Dicarboxypropyl)-L-lysine; LL-2,6-Diaminoheptanedioate; meso-2,6-Diaminoheptanedioate; L-2-Aminoadipate; (R)-2-Hydroxybutane-1,2,4-tricarboxylate; 4-Phospho-L-aspartate; L-2-Amino-6-oxoheptanedioate; 2,3,4,5-Tetrahydrodipicolinate; (Z)-But-1-ene-1,2,4-tricarboxylate; L-2-Aminoadipate 6-semialdehyde; N6-Acetyl-LL-2,6-diaminoheptanedioate; N-Succinyl-LL-2,6-diaminoheptanedioate; N-Succinyl-2-L-amino-6-oxoheptanedioate; UDP-N-acetylmuramoyl-L-alanyl-gamma-D-glutamyl-meso-2,6-diaminopimelate; UDP-N-acetylmuramoyl-L-alanyl-D-glutamyl-6-carboxy-L-lysyl-D-alanyl-D-alanine; alpha-Aminoadipoyl-S-acyl enzyme; N-Acetyl-L-2-amino-6-oxopimelate; L-2-Aminoadipate adenylate; Homoisocitrate; L-Pyrrolysine; LysW-gamma-L-alpha-aminoadipate; LysW-gamma-L-alpha-aminoadipyl 6-phosphate; LysW-gamma-L-alpha-aminoadipate 6-semialdehyde; LysW-gamma-L-lysine; (2S,4S)-4-Hydroxy-2,3,4,5-tetrahydrodipicolinate; (2R,3R)-3-Methylornithine; (2R,3R)-3-Methylornithinyl-N6-lysine; (2R,3R)-3-Methylglutamyl-5-semialdehyde-N6-lysine

The pathway described above: Lysine biosynthesis - Sclerotinia sclerotiorum
KEGG pathway ssl00300
Class: Metabolism > Amino acid metabolism

[Modules complete in this genome]
Lysine biosynthesis, AAA pathway, 2-oxoglutarate => 2-aminoadipate => lysine (M00030)
Lysine biosynthesis, 2-oxoglutarate => 2-oxoadipate (M00433)

[Related pathways]
Glycolysis / Gluconeogenesis; Citrate cycle (TCA cycle); Alanine, aspartate and glutamate metabolism; Glycine, serine and threonine metabolism; Lysine degradation; Pyruvate metabolism
